L-serine biosynthesis in Paenibacillus algorifonticola

Class: Amino-acid biosynthesis. Proteins placed by automatic annotation (unreviewed entries).

Sub-pathway: L-serine from 3-phospho-D-glycerate
Step 1 of 3: phosphoglycerate dehydrogenase (EC 1.1.1.95); 2-oxoglutarate reductase (EC 1.1.1.399). Genes: SAMN04487969_109102 (A0A1I2EHR3)
  (2R)-3-phosphoglycerate + NAD(+) = 3-phosphooxypyruvate + NADH + H(+) [RHEA:12641]
  (R)-2-hydroxyglutarate + NAD(+) = 2-oxoglutarate + NADH + H(+) [RHEA:49612]
Step 2 of 3: phosphoserine transaminase (EC 2.6.1.52). Genes: serC (SAMN04487969_103237, A0A1I2B9V9)
  O-phospho-L-serine + 2-oxoglutarate = 3-phosphooxypyruvate + L-glutamate [RHEA:14329]
  4-(phosphooxy)-L-threonine + 2-oxoglutarate = (R)-3-hydroxy-2-oxo-4-phosphooxybutanoate + L-glutamate [RHEA:16573]
